One subsystem of EMBL GEMs Streptomyces puniciscabiei TW1S1, a genome-scale metabolic model of Streptomyces puniciscabiei TW1S1: 4 reactions and 3 genes.
The model file names no subsystems; reactions are grouped by the subsystem or pathway that their identifiers have in BiGG, VMH, KEGG or MetaCyc, so a group may be only a fragment of its pathway.

reaction | equation | compartment | EC | gene rule | PMID
Aminoacetaldehyde oxidation | Aminoacetaldehyde + H2O + NAD+ → Glycine + 2 H+ + NADH | cytosol | - | WP_069782341.1 | -
MSHAMID | H2O + Bimane conjugated mycothiol (mtb) → 1D-myo-inositol 2-deoxy-D-glucopyranoside + Acetyl-cystine-bimane | cytosol | - | WP_079161345.1 | -
Mycothiol synthase | Acetyl-CoA + Cys-1D-myo-inositol 2-deoxy-D-glucopyranoside → CoA + Mycothiol (reduced) | cytosol | - | WP_069780076.1 | -
Metanesulfonate reductase  NADPH2 | 3 H2O + 3 NADP+ + Methanethiol ⇌ 4 H+ + Methanesulfonate + 3 NADPH | cytosol | 1.8.2.2 | - | -

Genes: WP_069782341.1, WP_079161345.1, WP_069780076.1

Subsystem: Sulfur metabolism